Protein homeostasis > ubiquitin-proteasome system > ubiquitin-fold protein conjugation > ubiquitin conjugation (ubiquitylation) > ubiquitin-ligase E3 activities > RBR-type E3 ligase activities > E3 ubiquitin ligase (RBR-Helicase)
Coffea canephora, MapMan bin assignment (PLAZA 5.0)

Identifier: 19.2.2.1.4.4.3
Parent bin: Protein homeostasis > ubiquitin-proteasome system > ubiquitin-fold protein conjugation > ubiquitin conjugation (ubiquitylation) > ubiquitin-ligase E3 activities > RBR-type E3 ligase activities

Genes assigned to this bin (1):
- Cc07_g14540
